Pathway: Peroxisome - Plutella xylostella (diamondback moth)
KEGG pathway pxy04146
Organism: Plutella xylostella (diamondback moth) (Eukaryotes > Animals > Insects > Lepidoptera)
Derived from the reference map by orthology, which does not show that the pathway is active here.
Class: Cellular Processes > Transport and catabolism

Peroxisomes are essential organelles that play a key role in redox signalling and lipid homeostasis. They contribute to many crucial metabolic processes such as fatty acid oxidation, biosynthesis of ether lipids and free radical detoxification. The biogenesis of peroxisomes starts with the early peroxins PEX3, PEX16 and PEX19 and proceeds via several steps. The import of membrane proteins into peroxisomes needs PEX19 for recognition, targeting and insertion via docking at PEX3. Matrix proteins in the cytosol are recognized by peroxisomal targeting signals (PTS) and transported to the docking complex at the peroxisomal membrane. Peroxisomes' deficiencies lead to severe and often fatal inherited peroxisomal disorders (PD). PDs are usually classified in two groups. The first group is disorders of peroxisome biogenesis which include Zellweger syndrome, and the second group is single peroxisomal enzyme deficiencies.

Interactions and regulation (reference wiring, genes placed by orthology):
- Pex1 is linked to LOC105398658 (relation type not given).
- Pex13 is linked to Pex14 (relation type not given).
- Pex5 is linked to Pex14 (relation type not given).

Genes:
- Pex16 (105384867): peroxisomal membrane protein PEX16 [K13335]
- Pex3 (105390558): peroxisomal biogenesis factor 3 [K13336]
- Pex19 (105391104): peroxisomal biogenesis factor 19 isoform X1 [K13337]
- Pmp70 (105389199): ATP-binding cassette sub-family D member 3 [K05677; EC 7.6.2.4]
- Pex1 (105397758): peroxisome biogenesis factor 1 [K13338; EC 3.6.4.-]
- LOC105398658 (105398658): peroxisome assembly factor 2 [K13339; EC 3.6.4.-]
- Pex5 (105385642): peroxisomal targeting signal 1 receptor [K13342]
- Pex14 (105389365): peroxisomal membrane protein PEX14 isoform X1 [K13343]
- Pex13 (105388643): probable peroxisomal membrane protein PEX13 [K13344]
- Pex12 (105395161): peroxisome assembly protein 12 [K13345]
- Pex10 (105393875): peroxisome biogenesis factor 10 [K13346; EC 2.3.2.27]
- Pex2 (105382726): peroxisome biogenesis factor 2 [K06664; EC 2.3.2.27, 2.3.2.36]
- 105391510: peroxisomal membrane protein 2 [K13347]
- 105384945: mpv17-like protein isoform X1 [K13348]
- 105398706: protein Mpv17 [K13348]
- 105383433: mpv17-like protein [K13348]
- 105393791: mpv17-like protein 2 [K13348]
- 105393792: mpv17-like protein 2 [K13348]
- 105396131: mpv17-like protein [K13349]
- Pex11ab (105387296): peroxisomal membrane protein 11B [K13352]
- LOC105387803 (105387803): peroxisomal membrane protein PMP34 [K13354]
- Hacl (105381789): 2-hydroxyacyl-CoA lyase 1 [K12261; EC 4.1.2.63]
- LOC105389742 (105389742): probable phytanoyl-CoA dioxygenase isoform X1 [K00477; EC 1.14.11.18]
- LOC105387671 (105387671): phytanoyl-CoA dioxygenase, peroxisomal [K00477; EC 1.14.11.18]
- 105392830: phytanoyl-CoA dioxygenase, peroxisomal [K00477; EC 1.14.11.18]
- LOC105397949 (105397949): probable peroxisomal acyl-coenzyme A oxidase 1 [K00232; EC 1.3.3.6]
- LOC105381535 (105381535): peroxisomal acyl-coenzyme A oxidase 3 isoform X1 [K00232; EC 1.3.3.6]
- Acox3 (105380932): peroxisomal acyl-coenzyme A oxidase 3 [K00232; EC 1.3.3.6]
- LOC105398034 (105398034): probable peroxisomal acyl-coenzyme A oxidase 1 [K00232; EC 1.3.3.6]
- LOC105385488 (105385488): probable peroxisomal acyl-coenzyme A oxidase 1 [K00232; EC 1.3.3.6]
- 105391367: peroxisomal multifunctional enzyme type 2 isoform X1 [K12405; EC 1.1.1.-, 4.2.1.107, 4.2.1.119]
- ScpX (105382506): sterol carrier protein 2 [K08764; EC 2.3.1.176]
- 105397189: delta(3,5)-Delta(2,4)-dienoyl-CoA isomerase, mitochondrial [K12663; EC 5.3.3.21]
- ABCD (105388660): ATP-binding cassette sub-family D member isoform X1 [K05676; EC 7.6.2.4]
- LOC105381838 (105381838): long-chain-fatty-acid--CoA ligase 5 isoform X1 [K01897; EC 6.2.1.3]
- Acsl (105384797): long-chain-fatty-acid--CoA ligase 4 isoform X1 [K01897; EC 6.2.1.3]
- Dci (105393934): enoyl-CoA delta isomerase 3, peroxisomal [K13239; EC 5.3.3.8]
- 105391365: acyl-coenzyme A diphosphatase NUDT19 [K13355; EC 3.6.1.77]
- CRAT (105388352): carnitine O-acetyltransferase [K00624; EC 2.3.1.7]
- Dhap-at (105380393): dihydroxyacetone phosphate acyltransferase [K00649; EC 2.3.1.42]
- Agps (105380403): alkyldihydroxyacetonephosphate synthase isoform X1 [K00803; EC 2.5.1.26]
- 105392595: fatty acyl-CoA reductase wat [K13356; EC 1.2.1.84]
- 105380500: putative fatty acyl-CoA reductase CG5065 [K13356; EC 1.2.1.84]
- 105380383: putative fatty acyl-CoA reductase CG5065 isoform X1 [K13356; EC 1.2.1.84]
- 105381486: fatty acyl-CoA reductase wat isoform X1 [K13356; EC 1.2.1.84]
- 105381493: putative fatty acyl-CoA reductase CG5065 [K13356; EC 1.2.1.84]
- 105386369: putative fatty acyl-CoA reductase CG5065 [K13356; EC 1.2.1.84]
- 105395530: fatty acyl-CoA reductase wat [K13356; EC 1.2.1.84]
- 105396542: putative fatty acyl-CoA reductase CG5065 [K13356; EC 1.2.1.84]
- 105395559: putative fatty acyl-CoA reductase CG8306 [K13356; EC 1.2.1.84]
- 105394157: putative fatty acyl-CoA reductase CG5065 isoform X1 [K13356; EC 1.2.1.84]
- 105395167: fatty acyl-CoA reductase wat [K13356; EC 1.2.1.84]
- 105395169: fatty acyl-CoA reductase wat [K13356; EC 1.2.1.84]
- 105395172: fatty acyl-CoA reductase wat [K13356; EC 1.2.1.84]
- 105391103: fatty acyl-CoA reductase wat [K13356; EC 1.2.1.84]
- 105392472: putative fatty acyl-CoA reductase CG5065 [K13356; EC 1.2.1.84]
- 105391748: fatty acyl-CoA reductase wat isoform X1 [K13356; EC 1.2.1.84]
- 119694691: putative fatty acyl-CoA reductase CG5065 [K13356; EC 1.2.1.84]
- 125488558: fatty acyl-CoA reductase wat-like [K13356; EC 1.2.1.84]
- 119694692: fatty acyl-CoA reductase 1 isoform X1 [K13356; EC 1.2.1.84]
- 119694693: putative fatty acyl-CoA reductase CG5065 [K13356; EC 1.2.1.84]
- Mk (105382227): mevalonate kinase ERG12 [K00869; EC 2.7.1.36]
- Daao2 (105398389): D-amino-acid oxidase [K00273; EC 1.4.3.3]
- Daao1 (105387475): D-aspartate oxidase [K00272; EC 1.4.3.1]
- 105388551: isocitrate dehydrogenase [NADP] cytoplasmic [K00031; EC 1.1.1.42]
- Idh (105385377): isocitrate dehydrogenase [NADP] cytoplasmic [K00031; EC 1.1.1.42]
- Hmgc (105391283): hydroxymethylglutaryl-CoA lyase, mitochondrial [K01640; EC 4.1.3.4]
- Hao (105397175): glycolate oxidase 3 [K11517; EC 1.1.3.15]
- LOC105398438 (105398438): catalase-like [K03781; EC 1.11.1.6]
- LOC105384526 (105384526): catalase [K03781; EC 1.11.1.6]
- Cat (105382676): catalase [K03781; EC 1.11.1.6]
- LOC105387387 (105387387): catalase-2 [K03781; EC 1.11.1.6]
- LOC105385725 (105385725): catalase [K03781; EC 1.11.1.6]
- LOC105385727 (105385727): catalase [K03781; EC 1.11.1.6]
- 105385751: catalase [K03781; EC 1.11.1.6]
- LOC105388915 (105388915): catalase-2 [K03781; EC 1.11.1.6]
- LOC105394832 (105394832): catalase-2 [K03781; EC 1.11.1.6]
- LOC105386823 (105386823): catalase [K03781; EC 1.11.1.6]
- LOC119691251 (119691251): catalase [K03781; EC 1.11.1.6]
- LOC119691657 (119691657): catalase-2 [K03781; EC 1.11.1.6]
- 125488565: catalase-like [K03781; EC 1.11.1.6]
- Prx5 (105391327): peroxiredoxin-5, mitochondrial [K11187; EC 1.11.1.24]
- 105383035: superoxide dismutase [Cu-Zn] [K04565; EC 1.15.1.1]
- 105383036: superoxide dismutase [Cu-Zn]-like [K04565; EC 1.15.1.1]
- 105383122: superoxide dismutase [Cu-Zn] [K04565; EC 1.15.1.1]
- Time (105383124): superoxide dismutase [Cu-Zn] 2 isoform X1 [K04565; EC 1.15.1.1]
- Sod1 (105385148): superoxide dismutase [Cu-Zn] [K04565; EC 1.15.1.1]
- Sod2 (105381788): superoxide dismutase [Mn], mitochondrial [K04564; EC 1.15.1.1]
- Jafrac1 (105389480): peroxiredoxin 1 isoform X1 [K13279; EC 1.11.1.24]
- LOC105383538 (105383538): probable aldehyde oxidase gad-3 [K00106; EC 1.17.1.4, 1.17.3.2]
- Xdh2 (105384208): xanthine dehydrogenase [K00106; EC 1.17.1.4, 1.17.3.2]
- LOC105383938 (105383938): aldehyde oxidase 1 [K00106; EC 1.17.1.4, 1.17.3.2]
- LOC105389900 (105389900): xanthine dehydrogenase 1 [K00106; EC 1.17.1.4, 1.17.3.2]
- LOC105392377 (105392377): probable aldehyde oxidase gad-3 [K00106; EC 1.17.1.4, 1.17.3.2]
- LOC105390506 (105390506): indole-3-acetaldehyde oxidase-like [K00106; EC 1.17.1.4, 1.17.3.2]
- LOC119692688 (119692688): xanthine dehydrogenase/oxidase [K00106; EC 1.17.1.4, 1.17.3.2]
- LOC105394926 (105394926): xanthine dehydrogenase [K00106; EC 1.17.1.4, 1.17.3.2]
- LOC105397674 (105397674): xanthine dehydrogenase [K00106; EC 1.17.1.4, 1.17.3.2]
- Dhrs4 (105394591): dehydrogenase/reductase SDR family member 4 [K11147; EC 1.1.-.-]
